Organism: Vibrio genomosp. F6 str. FF-238. Proteins placed by automatic annotation (unreviewed entries).

Sub-pathway: GMP from XMP (L-Gln route)
Step 1 of 1: GMP synthase (glutamine-hydrolyzing) (EC 6.3.5.2). Genes: guaA (A130_05280, A0A1E5CY79)
  XMP + L-glutamine + ATP + H2O = GMP + L-glutamate + AMP + diphosphate + 2 H(+) [RHEA:11680]

Pathway: GMP biosynthesis (purine metabolism) in Vibrio genomosp. F6 str. FF-238.
